One subsystem of EMBL GEMs Acidaminococcus timonensis Marseille P2764, a genome-scale metabolic model of Acidaminococcus timonensis Marseille P2764: 3 reactions.
The model file names no subsystems; reactions are grouped by the subsystem or pathway that their identifiers have in BiGG, VMH, KEGG or MetaCyc, so a group may be only a fragment of its pathway.

reaction | equation | compartment | EC | gene rule | PMID
Adenosine 5'-phosphosulfate reductase; | Adenosine 5'-phosphosulfate + Reduced thioredoxin -> AMP + 2 H+ + Sulfite + Oxidized thioredoxin | cytosol | 1.8.4.10 | - | -
Sulfite reductase (NADPH2) | 5 H+ + 3 NADPH + Sulfite -> 3 H2O + Hydrogen sulfide + 3 NADP+ | cytosol | 1.8.1.2 | - | -
Metanesulfonate reductase  NADPH2 | 3 H2O + 3 NADP+ + Methanethiol <-> 4 H+ + Methanesulfonate + 3 NADPH | cytosol | 1.8.2.2 | - | -

Subsystem: Sulfur metabolism